A KEGG organism pathway
Organism: Plasmodium knowlesi (Eukaryotes > Protists > Alveolates > Apicomplexans)
Projected from a reference pathway through KEGG orthologs, so not all of it need apply to this organism.

Reaction sequence 1 (genes listed for only part of it):
1. sn-Glycerol 3-phosphate => 1-Acyl-sn-glycerol 3-phosphate. sn-Glycerol 3-phosphate + Acyl-CoA <=> 1-Acyl-sn-glycerol 3-phosphate + CoA (R00851, EC 2.3.1.15). Catalysed by glycerol-3-phosphate O-acyltransferase: PKNH_1418900 (7323424); glycerol-3-phosphate O-acyltransferase / dihydroxyacetone phosphate acyltransferase: PKNH_1431900 (7323096).
2. 1-Acyl-sn-glycerol 3-phosphate => Phosphatidate. Reaction R02241. No gene is listed for this step.
3. Phosphatidate => 1,2-Diacyl-sn-glycerol. Phosphatidate + H2O <=> 1,2-Diacyl-sn-glycerol + Orthophosphate (R02239, EC 3.1.3.4). Catalysed by phosphatidate phosphatase LPIN: PKNH_0839900 (7320360).
4. 1,2-Diacyl-sn-glycerol => Triacylglycerol. Triacylglycerol + CoA <=> 1,2-Diacyl-sn-glycerol + Acyl-CoA (R02251, EC 2.3.1.20). Catalysed by diacylglycerol O-acyltransferase 1: PKNH_0818500 (7320259).

Further reactions:
* 1-Acylglycerol => Glycerol. 1-Acylglycerol + H2O <=> Glycerol + Fatty acid (R01351, EC 3.1.1.23). Catalysed by acylglycerol lipase: PKNH_1324900 (7319377), PKNH_0516400 (7319423).
* Glycerol => sn-Glycerol 3-phosphate. ATP + Glycerol <=> ADP + sn-Glycerol 3-phosphate (R00847, EC 2.7.1.30). Catalysed by glycerol kinase: PKNH_1249400 (7322167).
* 1,2-Diacyl-sn-glycerol => Phosphatidate. ATP + 1,2-Diacyl-sn-glycerol <=> ADP + Phosphatidate (R02240, EC 2.7.1.107). Catalysed by diacylglycerol kinase (ATP): PKNH_0729100 (7320037), PKNH_1209600 (7322275).

The pathway described above: Glycerolipid metabolism - Plasmodium knowlesi
KEGG pathway pkn00561
Class: Metabolism > Lipid metabolism
